One subsystem of EMBL GEMs Paraburkholderia megapolitana LMG 23650, a genome-scale metabolic model of Paraburkholderia megapolitana LMG 23650: 3 reactions and 4 genes.
The model file names no subsystems; reactions are grouped by the subsystem or pathway that their identifiers have in BiGG, VMH, KEGG or MetaCyc, so a group may be only a fragment of its pathway.

reaction | equation | compartment | EC | gene rule | PMID
Acyl Carrier Protein Synthase | CoA + H2O → 2 H+ + Pantetheine 4'-phosphate + Adenosine 3',5'-bisphosphate | cytosol | 3.6.1.- | WP_091011522.1 | -
2C-methyl-D-erythritol 2,4 cyclodiphosphate dehydratase | 2-C-methyl-D-erythritol 2,4-cyclodiphosphate + H+ + Ferredoxin (reduced form 4:2) → 1-hydroxy-2-methyl-2-(E)-butenyl 4-diphosphate + H2O + Ferredoxin (oxidized form 4:2) | cytosol | - | WP_091014124.1 | -
Phosphopantothenate-cysteine ligase | D-4'-Phosphopantothenate + CTP + L-Cysteine → N-((R)-4-Phosphopantothenoyl)-L-cysteine + CDP + H+ + Phosphate | cytosol | 6.3.2.5 | WP_091008469.1 or WP_091011248.1 | -

Subsystem: Vitamins and Cofactor Biosynthesis